Organism: Paraglaciecola psychrophila 170. Proteins placed by automatic annotation (unreviewed entries).

Other members. Genes: guaA (C427_3783, M4RQL7)

Pathway: GMP biosynthesis (purine metabolism) in Paraglaciecola psychrophila 170.
